Nutrient uptake > phosphorus assimilation > phosphate homeostasis
Selaginella moellendorffii, MapMan bin assignment (PLAZA 5.0)

Identifier: 25.3.3
Parent bin: Nutrient uptake > phosphorus assimilation
Child terms with annotated genes: Nutrient uptake > phosphorus assimilation > phosphate homeostasis > E2 ubiquitin-conjugating protein (PHO2) (1); Nutrient uptake > phosphorus assimilation > phosphate homeostasis > E3 ubiquitin ligase (NLA) (2)

Nutrient uptake > phosphorus assimilation > phosphate homeostasis > E2 ubiquitin-conjugating protein (PHO2) (1):
- SMO356G0086

Nutrient uptake > phosphorus assimilation > phosphate homeostasis > E3 ubiquitin ligase (NLA) (2):
- SMO114G0132
- SMO117G0007
